Photosynthesis > photophosphorylation > photosystem I > PS-I complex > component PsaC
Brassica napus, MapMan bin assignment (PLAZA 5.0)

Identifier: 1.1.4.2.3
Parent bin: Photosynthesis > photophosphorylation > photosystem I > PS-I complex

Genes assigned to this bin (6):
- C09p24630
- C09p40360
- C09p40340
- C09p40200
- C04p22670
- C07p33440
